Protein translocation > mitochondrion > outer mitochondrion membrane TOM translocation system > component Tom7
Oryza sativa Kitaake, MapMan bin assignment (PLAZA 5.0)

Identifier: 23.2.1.3
Parent bin: Protein translocation > mitochondrion > outer mitochondrion membrane TOM translocation system

Genes assigned to this bin (3):
- OsKitaake01g314100
- OsKitaake05g278400
- OsKitaake01g249100
